MapMan bin: Protein homeostasis > ubiquitin-proteasome system > membrane-associated protein degradation > ER-associated protein degradation (ERAD) > delivery to proteasome
Species: Petunia axillaris
Database: MapMan bin assignment (PLAZA 5.0)
Identifier: 19.2.4.2.4
Parent bin: Protein homeostasis > ubiquitin-proteasome system > membrane-associated protein degradation > ER-associated protein degradation (ERAD)
Child terms with annotated genes: Protein homeostasis > ubiquitin-proteasome system > membrane-associated protein degradation > ER-associated protein degradation (ERAD) > delivery to proteasome > ubiquitin shuttling factor (RAD23) (4); Protein homeostasis > ubiquitin-proteasome system > membrane-associated protein degradation > ER-associated protein degradation (ERAD) > delivery to proteasome > ubiquitin shuttling factor (DDI1) (1); Protein homeostasis > ubiquitin-proteasome system > membrane-associated protein degradation > ER-associated protein degradation (ERAD) > delivery to proteasome > ubiquitin shuttling factor (DSK2) (3)

Protein homeostasis > ubiquitin-proteasome system > membrane-associated protein degradation > ER-associated protein degradation (ERAD) > delivery to proteasome > ubiquitin shuttling factor (RAD23) (4):
Peaxi162Scf00086g00916, Peaxi162Scf00814g00225, Peaxi162Scf00314g00930, Peaxi162Scf00501g00129

Protein homeostasis > ubiquitin-proteasome system > membrane-associated protein degradation > ER-associated protein degradation (ERAD) > delivery to proteasome > ubiquitin shuttling factor (DDI1) (1):
Peaxi162Scf00219g00158

Protein homeostasis > ubiquitin-proteasome system > membrane-associated protein degradation > ER-associated protein degradation (ERAD) > delivery to proteasome > ubiquitin shuttling factor (DSK2) (3):
Peaxi162Scf00442g00029, Peaxi162Scf00580g00419, Peaxi162Scf01446g00004
